Clusters of the STRING functional association network
Organism: Thalassiosira pseudonana

Mixed, incl. GPN-loop GTPase, and Post-chaperonin tubulin folding pathway: THAPS_23645, B8BR83_THAPS, ARF4, B8BSV8_THAPS, B8BU25_THAPS, B8BXL9_THAPS, B8BYL6_THAPS, B8BZJ9_THAPS, B8BZQ0_THAPS, B8C523_THAPS, B8C5G5_THAPS, B8C9T4_THAPS, B8CB92_THAPS, B8CF20_THAPS, B8LCN3_THAPS, B8LCW4_THAPS, B8LEX5_THAPS
Cytosolic large ribosomal subunit, and Ribosomal protein S11: RL21, B8BQ71_THAPS, RL28, B8BUM0_THAPS, RL11A, RS21, RS13, RL37A, RL6, Rpl27
Beta-tubulin binding, and Ubiquitin-like domain: B8BR83_THAPS, B8BSV8_THAPS, B8BXL9_THAPS, B8BZJ9_THAPS, B8CB92_THAPS
GPN-loop GTPase, and NRAGE signals death through JNK: THAPS_23645, B8BU25_THAPS, B8BYL6_THAPS, B8BZQ0_THAPS, B8C523_THAPS, B8C9T4_THAPS, B8CF20_THAPS, B8LEX5_THAPS
Endosomal Sorting Complex Required For Transport (ESCRT), and OTU domain: ycf66, THAPS_23464, THAPS_23630, THAPS_263315, B8BQF3_THAPS, B8BRQ2_THAPS, B8BSI7_THAPS, B8BTR1_THAPS, ftsH-2, B8BXV1_THAPS, B8C171_THAPS, B8C1B7_THAPS, THAPSDRAFT_55, B8C2M1_THAPS, B8C2M2_THAPS, B8C5Y0_THAPS, B8C5Z2_THAPS, B8C6R7_THAPS, B8C7T4_THAPS, B8C891_THAPS, B8C8S4_THAPS, B8C9Z5_THAPS, B8CA67_THAPS, B8CBD6_THAPS, B8CC34_THAPS, B8CEB7_THAPS, B8CFV7_THAPS, B8CGF9_THAPS, VPS4, B8LDL5_THAPS, B8LE52_THAPS, B8LE78_THAPS
Endosomal Sorting Complex Required For Transport (ESCRT), and Peptidase M41: ycf66, THAPS_23464, THAPS_23630, B8BRQ2_THAPS, B8BTR1_THAPS, ftsH-2, B8BXV1_THAPS, B8C171_THAPS, B8C2M1_THAPS, B8C2M2_THAPS, B8C5Y0_THAPS, B8C5Z2_THAPS, B8C7T4_THAPS, B8C9Z5_THAPS, B8CA67_THAPS, B8CBD6_THAPS, B8CC34_THAPS, B8CGF9_THAPS, VPS4, B8LDL5_THAPS, B8LE52_THAPS, B8LE78_THAPS
Endosomal Sorting Complex Required For Transport (ESCRT): THAPS_23464, THAPS_23630, B8BRQ2_THAPS, B8BTR1_THAPS, B8BXV1_THAPS, B8C171_THAPS, B8C2M1_THAPS, B8C2M2_THAPS, B8C7T4_THAPS, B8C9Z5_THAPS, B8CA67_THAPS, B8CBD6_THAPS, B8CC34_THAPS, VPS4, B8LDL5_THAPS, B8LE52_THAPS, B8LE78_THAPS
ESCRT complex: THAPS_23464, THAPS_23630, B8BTR1_THAPS, B8BXV1_THAPS, B8C2M1_THAPS, B8CA67_THAPS, B8LE52_THAPS
Multivesicular body, and MIT domain: B8BRQ2_THAPS, B8C7T4_THAPS, B8C9Z5_THAPS, B8CBD6_THAPS, B8CC34_THAPS, VPS4, B8LDL5_THAPS
OTU domain, and Ubiquitin carboxyl-terminal hydrolase: THAPS_263315, B8BSI7_THAPS, B8C1B7_THAPS, B8C6R7_THAPS, B8C891_THAPS, B8CFV7_THAPS
Mixed, incl. Peptidase C1A, papain C-terminal, and Peptidase family A1 domain: THAPS_264492, THAPS_25364, THAPS_7119, THAPS_41463, ANT1, B8BR97_THAPS, B8BU97_THAPS, B8BUJ5_THAPS, B8BWD8_THAPS, B8BWX0_THAPS, B8BWY5_THAPS, B8BY13_THAPS, B8BZ73_THAPS, B8BZK8_THAPS, B8C0H5_THAPS, B8C295_THAPS, B8C2F3_THAPS, B8C2P9_THAPS, B8C6S0_THAPS, B8C6X8_THAPS, B8C6X9_THAPS, B8C725_THAPS, B8C7E4_THAPS, B8C847_THAPS, NTT1, B8CAG0_THAPS, B8CC45_THAPS, B8CDT7_THAPS, B8CFN9_THAPS, B8CFT2_THAPS, B8CFT4_THAPS, B8LC53_THAPS, NTT3, B8LCW3_THAPS, B8LDQ8_THAPS, B8LDQ9_THAPS
Peptidase C1A, papain C-terminal, and Peptidase family A1 domain: THAPS_7119, THAPS_41463, B8BR97_THAPS, B8BWD8_THAPS, B8BWX0_THAPS, B8BWY5_THAPS, B8BZK8_THAPS, B8C295_THAPS, B8C2F3_THAPS, B8C2P9_THAPS, B8C6S0_THAPS, B8C6X8_THAPS, B8C6X9_THAPS, B8C725_THAPS, B8C7E4_THAPS, B8C847_THAPS, B8CC45_THAPS, B8CFT2_THAPS, B8CFT4_THAPS, B8LC53_THAPS, B8LCW3_THAPS, B8LDQ8_THAPS, B8LDQ9_THAPS
Peptidase C1A, and Xylanase inhibitor N-terminal: B8BR97_THAPS, B8BWD8_THAPS, B8BWX0_THAPS, B8BWY5_THAPS, B8C295_THAPS, B8C2F3_THAPS, B8C6X8_THAPS, B8C6X9_THAPS, B8C725_THAPS, B8C7E4_THAPS, B8C847_THAPS, B8CC45_THAPS, B8CFT2_THAPS, B8LC53_THAPS, B8LCW3_THAPS, B8LDQ9_THAPS
Cathepsin propeptide inhibitor domain (I29), and Xylanase inhibitor N-terminal: B8BR97_THAPS, B8BWX0_THAPS, B8BWY5_THAPS, B8C295_THAPS, B8C2F3_THAPS, B8C6X9_THAPS, B8C725_THAPS, B8C847_THAPS, B8CC45_THAPS, B8CFT2_THAPS, B8LC53_THAPS
Cysteine peptidase, cysteine active site: B8BR97_THAPS, B8BWX0_THAPS, B8C295_THAPS, B8C6X9_THAPS, B8LC53_THAPS
Pepsin-like domain, and Cysteine peptidase, asparagine active site: B8BWD8_THAPS, B8C6X8_THAPS, B8C7E4_THAPS, B8LCW3_THAPS, B8LDQ9_THAPS
Mixed, incl. Galactose oxidase, central domain, and ADP/ATP carrier protein, eukaryotic type: THAPS_264492, THAPS_25364, B8BU97_THAPS, B8BUJ5_THAPS, B8BY13_THAPS, B8BZ73_THAPS, B8C0H5_THAPS, B8CAG0_THAPS, B8CDT7_THAPS, B8CFN9_THAPS
Mixed, incl. ADP/ATP carrier protein, eukaryotic type, and Kelch motif: THAPS_264492, THAPS_25364, B8BY13_THAPS, B8C0H5_THAPS, B8CFN9_THAPS
Zinc finger, CHY-type superfamily, and Mon2/Sec7/BIG1-like, HDS: B8C0G8_THAPS, B8C1B2_THAPS, B8C2A3_THAPS, B8C6I8_THAPS, B8C9N5_THAPS, B8CG39_THAPS
Microbody membrane, and Mpv17 / PMP22 family: THAPS_6931, THAPS_263198, THAPS_35713, THAPS_13175, B8BQC0_THAPS, B8BQH9_THAPS, B8BRM8_THAPS, B8BTZ1_THAPS, B8BUR3_THAPS, ACB1, B8BWQ4_THAPS, B8BXI6_THAPS, B8BYV2_THAPS, B8BYX5_THAPS, B8BZW6_THAPS, B8C2B9_THAPS, B8C2N5_THAPS, B8C443_THAPS, B8C6H8_THAPS, B8C6I5_THAPS, B8C7K6_THAPS, B8C9N1_THAPS, B8CC35_THAPS, B8CCW1_THAPS, B8CDL8_THAPS, B8CE24_THAPS, B8CE52_THAPS, B8CEC0_THAPS, B8CGK8_THAPS, B8LDU7_THAPS, B8LEK8_THAPS
Microbody membrane, and Mpv17 / PMP22 family: THAPS_6931, THAPS_13175, B8BQC0_THAPS, B8BQH9_THAPS, B8BRM8_THAPS, B8BTZ1_THAPS, B8BUR3_THAPS, ACB1, B8BWQ4_THAPS, B8BYV2_THAPS, B8BYX5_THAPS, B8C2N5_THAPS, B8C443_THAPS, B8C6H8_THAPS, B8C6I5_THAPS, B8C9N1_THAPS, B8CC35_THAPS, B8CCW1_THAPS, B8CDL8_THAPS, B8CE24_THAPS, B8CE52_THAPS, B8CEC0_THAPS, B8CGK8_THAPS, B8LDU7_THAPS, B8LEK8_THAPS
Microbody membrane, and Mpv17 / PMP22 family: THAPS_13175, B8BQC0_THAPS, B8BQH9_THAPS, B8BRM8_THAPS, B8BTZ1_THAPS, ACB1, B8BWQ4_THAPS, B8BYV2_THAPS, B8BYX5_THAPS, B8C443_THAPS, B8C6H8_THAPS, B8C9N1_THAPS, B8CC35_THAPS, B8CCW1_THAPS, B8CDL8_THAPS, B8CE24_THAPS, B8CEC0_THAPS, B8CGK8_THAPS, B8LDU7_THAPS, B8LEK8_THAPS
GTP hydrolysis and joining of the 60S ribosomal subunit: RL38, RL24, RL44, RL22, RS24, RL35A, RL32, B8C9Z3_THAPS, B8CDP0_THAPS, B8CE22_THAPS
Microbody membrane: THAPS_13175, B8BQC0_THAPS, B8BQH9_THAPS, B8BRM8_THAPS, ACB1, B8BWQ4_THAPS, B8BYV2_THAPS, B8C6H8_THAPS, B8C9N1_THAPS, B8CCW1_THAPS, B8CDL8_THAPS, B8CE24_THAPS, B8CEC0_THAPS, B8LDU7_THAPS, B8LEK8_THAPS
Peroxisome organization: THAPS_13175, B8BQH9_THAPS, B8BRM8_THAPS, B8C6H8_THAPS, B8C9N1_THAPS, B8CCW1_THAPS, B8CDL8_THAPS, B8CE24_THAPS, B8CEC0_THAPS, B8LDU7_THAPS
Peroxisome organization: B8C6H8_THAPS, B8C9N1_THAPS, B8CDL8_THAPS, B8CEC0_THAPS, B8LDU7_THAPS
Autophagy, and Amino acid transporter, transmembrane domain: THAPS_264534, THAPS_263127, THAPS_35360, B8BQ89_THAPS, B8BQA7_THAPS, B8BQI1_THAPS, B8BQU7_THAPS, B8BR32_THAPS, B8BR76_THAPS, B8BRA6_THAPS, B8BSW7_THAPS, SNF1, B8BT54_THAPS, B8BTK4_THAPS, B8BU70_THAPS, B8BUT3_THAPS, B8BVC8_THAPS, B8BVH8_THAPS, B8BWD4_THAPS, B8BXK1_THAPS, B8BZ94_THAPS, B8C041_THAPS, B8C043_THAPS, B8C175_THAPS, B8C1D3_THAPS, B8C203_THAPS, B8C208_THAPS, B8C302_THAPS, B8C4Q5_THAPS, B8C5B3_THAPS, B8C5G7_THAPS, B8C5L5_THAPS, B8C5T2_THAPS, B8C5T3_THAPS, B8C5Z4_THAPS, B8C604_THAPS, B8C669_THAPS, B8C6V2_THAPS, B8C8X8_THAPS, B8C949_THAPS, B8C9G4_THAPS, B8CAM6_THAPS, B8CAU9_THAPS, B8CBK6_THAPS, B8CCD0_THAPS, B8CDY1_THAPS, B8CDZ0_THAPS, B8CE71_THAPS, B8CEA0_THAPS, B8CEN3_THAPS, B8CEV3_THAPS, B8CGK7_THAPS, B8LCU5_THAPS, B8LEP6_THAPS
Mixed, incl. Autophagy, and MTOR signalling: THAPS_264534, THAPS_263127, THAPS_35360, B8BQ89_THAPS, B8BQA7_THAPS, B8BQU7_THAPS, B8BR32_THAPS, B8BSW7_THAPS, SNF1, B8BT54_THAPS, B8BTK4_THAPS, B8BU70_THAPS, B8BVC8_THAPS, B8BVH8_THAPS, B8BWD4_THAPS, B8BXK1_THAPS, B8BZ94_THAPS, B8C041_THAPS, B8C043_THAPS, B8C175_THAPS, B8C1D3_THAPS, B8C203_THAPS, B8C208_THAPS, B8C302_THAPS, B8C4Q5_THAPS, B8C5B3_THAPS, B8C5G7_THAPS, B8C5L5_THAPS, B8C5T2_THAPS, B8C5T3_THAPS, B8C5Z4_THAPS, B8C8X8_THAPS, B8C949_THAPS, B8C9G4_THAPS, B8CAM6_THAPS, B8CAU9_THAPS, B8CBK6_THAPS, B8CCD0_THAPS, B8CDY1_THAPS, B8CDZ0_THAPS, B8CE71_THAPS, B8CEA0_THAPS, B8CEN3_THAPS, B8CEV3_THAPS, B8LCU5_THAPS
Autophagy, and MTOR signalling: THAPS_263127, THAPS_35360, B8BQU7_THAPS, B8BR32_THAPS, B8BSW7_THAPS, SNF1, B8BTK4_THAPS, B8BU70_THAPS, B8BVC8_THAPS, B8BVH8_THAPS, B8BWD4_THAPS, B8BXK1_THAPS, B8BZ94_THAPS, B8C041_THAPS, B8C043_THAPS, B8C175_THAPS, B8C1D3_THAPS, B8C203_THAPS, B8C208_THAPS, B8C302_THAPS, B8C4Q5_THAPS, B8C5B3_THAPS, B8C5G7_THAPS, B8C5L5_THAPS, B8C5T2_THAPS, B8C5T3_THAPS, B8C5Z4_THAPS, B8C949_THAPS, B8C9G4_THAPS, B8CAM6_THAPS, B8CAU9_THAPS, B8CBK6_THAPS, B8CCD0_THAPS, B8CDY1_THAPS, B8CDZ0_THAPS, B8CE71_THAPS, B8CEA0_THAPS, B8CEN3_THAPS, B8CEV3_THAPS, B8LCU5_THAPS
Mixed, incl. MTOR signalling, and Domain in cystathionine beta-synthase and other proteins.: THAPS_263127, B8BQU7_THAPS, B8BR32_THAPS, B8BSW7_THAPS, B8BU70_THAPS, B8BVH8_THAPS, B8C041_THAPS, B8C1D3_THAPS, B8C203_THAPS, B8C208_THAPS, B8C302_THAPS, B8C5B3_THAPS, B8C5L5_THAPS, B8C5T2_THAPS, B8C5T3_THAPS, B8C949_THAPS, B8CAU9_THAPS, B8CBK6_THAPS, B8CEN3_THAPS, B8CEV3_THAPS
MTOR signalling, and Choline kinase activity: THAPS_263127, B8BVH8_THAPS, B8C1D3_THAPS, B8C302_THAPS, B8C5B3_THAPS, B8C5L5_THAPS, B8C949_THAPS, B8CAU9_THAPS, B8CBK6_THAPS, B8CEV3_THAPS
mTORC1-mediated signalling, and Gtr1/RagA G protein: B8BVH8_THAPS, B8C1D3_THAPS, B8C5B3_THAPS, B8CAU9_THAPS, B8CBK6_THAPS
Domain in cystathionine beta-synthase and other proteins., and Tyrosine-protein kinase, active site: B8BQU7_THAPS, B8BR32_THAPS, B8BSW7_THAPS, B8BU70_THAPS, B8C041_THAPS, B8C203_THAPS, B8C208_THAPS, B8C5T2_THAPS, B8C5T3_THAPS, B8CEN3_THAPS
Domain in cystathionine beta-synthase and other proteins., and Energy dependent regulation of mTOR by LKB1-AMPK: B8BR32_THAPS, B8BU70_THAPS, B8C041_THAPS, B8C5T2_THAPS, B8C5T3_THAPS
Autophagy: THAPS_35360, B8BTK4_THAPS, B8BVC8_THAPS, B8BWD4_THAPS, B8BXK1_THAPS, B8BZ94_THAPS, B8C043_THAPS, B8C175_THAPS, B8C4Q5_THAPS, B8C5G7_THAPS, B8C5Z4_THAPS, B8C9G4_THAPS, B8CAM6_THAPS, B8CDY1_THAPS, B8CDZ0_THAPS, B8CE71_THAPS, B8CEA0_THAPS, B8LCU5_THAPS
Autophagy - other: THAPS_35360, B8BTK4_THAPS, B8BWD4_THAPS, B8BZ94_THAPS, B8C175_THAPS, B8C4Q5_THAPS, B8C5G7_THAPS, B8C5Z4_THAPS, B8C9G4_THAPS, B8CAM6_THAPS, B8CDY1_THAPS, B8CE71_THAPS, B8LCU5_THAPS
Autophagy, and Serine/threonine-protein kinase Atg1-like: THAPS_35360, B8BTK4_THAPS, B8BZ94_THAPS, B8C175_THAPS, B8C4Q5_THAPS, B8C5Z4_THAPS, B8CDY1_THAPS
Phosphatidylinositol 3-kinase complex, class III, type I: B8BWD4_THAPS, B8C5G7_THAPS, B8C9G4_THAPS, B8CAM6_THAPS, B8CE71_THAPS, B8LCU5_THAPS
Amino acid transporter, transmembrane domain: B8BR76_THAPS, B8BRA6_THAPS, B8BUT3_THAPS, B8C604_THAPS, B8C669_THAPS, B8C6V2_THAPS
Isopenicillin N synthase-like, Fe(2+) 2OG dioxygenase domain, and Nuclear speck: THAPS_35721, B8BSA5_THAPS, B8BWK2_THAPS, B8BWK5_THAPS, B8C3G6_THAPS, B8C3N0_THAPS, B8C8A2_THAPS
